Pentose and glucuronate interconversion in Urbifossiella limnaea

Class: Carbohydrate metabolism. Proteins placed by automatic annotation (unreviewed entries).

Member: mannonate dehydratase (EC 4.2.1.8). Genes: uxuA (ETAA1_11240, A0A517XNY4)
  D-mannonate = 2-dehydro-3-deoxy-D-gluconate + H2O [RHEA:20097]
